Organism: Leersia perrieri. Proteins placed by automatic annotation (unreviewed entries).

Sub-pathway: N-acetyl-alpha-D-glucosamine 1-phosphate from alpha-D-glucosamine 6-phosphate (route I)
Step 1 of 2: glucosamine-phosphate N-acetyltransferase (EC 2.3.1.4). Genes: LPERR02G24720 (A0A0D9VK95), LPERR09G10810 (A0A0D9XF28)
  D-glucosamine 6-phosphate + acetyl-CoA = N-acetyl-D-glucosamine 6-phosphate + CoA + H(+) [RHEA:10292]
Step 2 of 2: phosphoacetylglucosamine mutase (EC 5.4.2.3). Genes: LPERR07G05470 (A0A0D9WWJ0)
  N-acetyl-alpha-D-glucosamine 1-phosphate = N-acetyl-D-glucosamine 6-phosphate [RHEA:23804]

Not placed at a step:
Other members. Genes: LPERR05G18720 (A0A0D9WIN6)

Pathway: UDP-N-acetyl-alpha-D-glucosamine biosynthesis (nucleotide-sugar biosynthesis) in Leersia perrieri.
